# Biotin metabolism - Microbacterium sediminis
KEGG pathway msed00780
Organism: Microbacterium sediminis (Prokaryotes > Bacteria > Actinomycetota > Microbacterium)
Genes are placed on KEGG's reference pathway by orthology. The organism may not use every step.
Class: Metabolism > Metabolism of cofactors and vitamins

Reactions:
* Malonyl-[acp] methyl ester => 3-Ketoglutaryl-[acp] methyl ester. Malonyl-[acp] methyl ester + Malonyl-[acyl-carrier protein] <=> 3-Ketoglutaryl-[acp] methyl ester + CO2 + Acyl-carrier protein (R10115, EC 2.3.1.179). Catalysed by 3-oxoacyl-[acyl-carrier-protein] synthase II: E3O41_06965.
* 3-Ketoglutaryl-[acp] methyl ester => 3-Hydroxyglutaryl-[acp] methyl ester. 3-Ketoglutaryl-[acp] methyl ester + NADPH + H+ <=> 3-Hydroxyglutaryl-[acp] methyl ester + NADP+ (R10116, EC 1.1.1.100). Catalysed by 3-oxoacyl-[acyl-carrier protein] reductase: E3O41_00325, E3O41_08675, E3O41_08680, E3O41_11405.
* Glutaryl-[acp] methyl ester => 3-Ketopimeloyl-[acp] methyl ester. Glutaryl-[acp] methyl ester + Malonyl-[acyl-carrier protein] <=> 3-Ketopimeloyl-[acp] methyl ester + CO2 + Acyl-carrier protein (R10119, EC 2.3.1.179). Catalysed by 3-oxoacyl-[acyl-carrier-protein] synthase II: E3O41_06965.
* 3-Ketopimeloyl-[acp] methyl ester => 3-Hydroxypimeloyl-[acp] methyl ester. 3-Ketopimeloyl-[acp] methyl ester + NADPH + H+ <=> 3-Hydroxypimeloyl-[acp] methyl ester + NADP+ (R10120, EC 1.1.1.100). Catalysed by 3-oxoacyl-[acyl-carrier protein] reductase: E3O41_00325, E3O41_08675, E3O41_08680, E3O41_11405.
* Biotin => Biotinyl-5'-AMP. ATP + Biotin <=> Diphosphate + Biotinyl-5'-AMP (R01074, EC 6.3.4.15). Catalysed by BirA family transcriptional regulator, biotin operon repressor / biotin---[acetyl-CoA-carboxylase] ligase: E3O41_10355.
* Biotinyl-5'-AMP => Holo-[carboxylase]. Biotinyl-5'-AMP + Apo-[carboxylase] <=> AMP + Holo-[carboxylase] (R05145, EC 6.3.4.15). Catalysed by BirA family transcriptional regulator, biotin operon repressor / biotin---[acetyl-CoA-carboxylase] ligase: E3O41_10355.
